Methylamine degradation in Flavobacterium bomense

Class: One-carbon metabolism. Proteins placed by automatic annotation (unreviewed entries).

Other members. Genes: EKL98_11415 (A0A3S0PHP0)
